UMP biosynthesis via de novo pathway in Xenorhabdus vietnamensis

Class: Pyrimidine metabolism. Proteins placed by automatic annotation (unreviewed entries).

Sub-pathway: (S)-dihydroorotate from bicarbonate
Step 1 of 3: carbamoyl-phosphate synthase (glutamine-hydrolyzing) (EC 6.3.5.5); glutaminase (EC 3.5.1.2). Genes: carA (Xvie_00070, A0A1Y2SJP6)
  hydrogencarbonate + L-glutamine + 2 ATP + H2O = carbamoyl phosphate + L-glutamate + 2 ADP + phosphate + 2 H(+) [RHEA:18633]
  L-glutamine + H2O = L-glutamate + NH4(+) [RHEA:15889]
Step 1 of 3: carbamoyl-phosphate synthase (glutamine-hydrolyzing) (EC 6.3.5.5); carbamoyl-phosphate synthase (ammonia) (EC 6.3.4.16). Genes: carB (Xvie_00069, A0A1Y2SL12)
  hydrogencarbonate + L-glutamine + 2 ATP + H2O = carbamoyl phosphate + L-glutamate + 2 ADP + phosphate + 2 H(+) [RHEA:18633]
  hydrogencarbonate + NH4(+) + 2 ATP = carbamoyl phosphate + 2 ADP + phosphate + 2 H(+) [RHEA:18029]
Step 2 of 3: aspartate carbamoyltransferase (EC 2.1.3.2). Genes: pyrB (Xvie_00623, A0A1Y2SJ65)
  carbamoyl phosphate + L-aspartate = N-carbamoyl-L-aspartate + phosphate + H(+) [RHEA:20013]
Step 3 of 3: dihydroorotase (EC 3.5.2.3). Genes: pyrC (Xvie_01195, A0A1Y2SH67)
  (S)-dihydroorotate + H2O = N-carbamoyl-L-aspartate + H(+) [RHEA:24296]

Sub-pathway: orotate from (S)-dihydroorotate (quinone route)
Step 1 of 1: dihydroorotate dehydrogenase (quinone) (EC 1.3.5.2). Genes: pyrD (Xvie_03220, A0A1Y2S8N9)
  (S)-dihydroorotate + a quinone = orotate + a quinol [RHEA:30187]

Sub-pathway: UMP from orotate
Step 1 of 2: orotate phosphoribosyltransferase (EC 2.4.2.10). Genes: pyrE (Xvie_02874, A0A1Y2SBT5)
  orotidine 5'-phosphate + diphosphate = orotate + 5-phospho-alpha-D-ribose 1-diphosphate [RHEA:10380]
Step 2 of 2: orotidine-5'-phosphate decarboxylase (EC 4.1.1.23). Genes: pyrF (Xvie_03497, A0A1Y2S7Q3)
  orotidine 5'-phosphate + H(+) = UMP + CO2 [RHEA:11596]

Not placed at a step:
Other members. Genes: Xvie_03998 (A0A1Y2S646)
